A KEGG organism pathway
Organism: Chiloscyllium punctatum (brownbanded bambooshark) (Eukaryotes > Animals > other Vertebrates > Cartilaginous fishes)
Projected from a reference pathway through KEGG orthologs, so not all of it need apply to this organism.

[Interactions and regulation (reference wiring, genes placed by orthology)]
- trh activates 140463018 [TRHR].
- 140463018 [TRHR] activates gnb5b group (gnb5b, gng3, gng10, gngt1, 140494708 [GNAQ], 140486306 [GNA14], 140486902 [GNB1], 140492537 [GNB2], 140464441 [GNG4], 140480130 [GNG5], 140468222 [GNG7], 140454363 [GNG8], 140479837 [GNG12], 140464381 [GNG13]).
- gnb5b group activates plcb1/plcb4a/140476577 [PLCB].
- Urodilatin activates 140453943 [NPR1].
- 140453943 [NPR1] activates 3',5'-Cyclic GMP.
- 3',5'-Cyclic GMP activates prkg2l/prkg2.
- 140492380 [SST] activates 140464042 [SSTR2] group (140464042 [SSTR2], 140489286 [SSTR3], 140483282 [SSTR4], 140464331 [SSTR5]).
- 140464042 [SSTR2] group activates gng3 group (gnb5b, gng3, gng10, gngt1, 140486902 [GNB1], 140492537 [GNB2], 140464441 [GNG4], 140480130 [GNG5], 140468222 [GNG7], 140454363 [GNG8], 140479837 [GNG12], 140464381 [GNG13]).
- gng3 group inhibits adcy7 group (adcy7, adcy2b, adcy3a, adcy5, adcy8, adcy9a, 140480588 [ADCY1], 140482632 [ADCY8]).
- adcy7 group activates 3',5'-Cyclic AMP.
- 3',5'-Cyclic AMP activates prkacba.
- gnrh3/140481059 [GNRH] activates gnrhr4/140469169 [GNRHR]/140492451 [GNRHR].
- gnrhr4/140469169 [GNRHR]/140492451 [GNRHR] activates gnb5b group and gnas group (gnas, gnb5b, gng3, gng10, gngt1, 140486902 [GNB1], 140492537 [GNB2], 140464441 [GNG4], 140480130 [GNG5], 140468222 [GNG7], 140454363 [GNG8], 140479837 [GNG12], 140464381 [GNG13]).
- gnas group activates adcy7 group.
- crha activates 140465922 [CRHR1]/140476973 [CRHR2].
- 140465922 [CRHR1]/140476973 [CRHR2] activates gnb5b group, gng3 group and gnas group.
- 140480272 [GHRHR] activates gnas group.
- 140486847 [NPPC]/140487035 [NPPC] activates npr2.
- npr2 activates 3',5'-Cyclic GMP.
- L-Noradrenaline/L-Adrenaline activates adra1d/140459558 [ADRA1A]/140492178 [ADRA1B], adra2b group (adra2b, adra2a, adra2c, 140492237 [ADRA2C]) and adrb1/140492146 [ADRB2]/140459612 [ADRB3].
- adrb1/140492146 [ADRB2]/140459612 [ADRB3] activates gnas group and gng3 group.
- adra2b group activates gng3 group.
- adra1d/140459558 [ADRA1A]/140492178 [ADRA1B] activates gnb5b group.
- agt activates agtr1a and agtr2.
- agtr2 activates gng3 group.
- gng3 group activates nos1/140495790 [NOS1].
- agtr1a activates gnb5b group.
- hamp inhibits slc40a1/140482183 [SLC40A1].
- Dopamine activates drd6b/drd5a/140492155 [DRD1], drd3/drd4-rs/140493692 [DRD4] and 140492155 [DRD1].
- drd3/drd4-rs/140493692 [DRD4] activates gng3 group.
- drd6b/drd5a/140492155 [DRD1] activates gnas group.
- 140492155 [DRD1] activates gnb5b group.
- 140482715 [AVP] activates avpr1aa.
- avpr1aa activates gnas group.
- mchr2a/mchr2b activates gnb5b group and gng3 group.
- oxtra activates gnb5b group.
- igf1 activates igf1ra.
- igf1ra activates irs1/140492447 [IRS1]/140496019 [IRS2].
- irs1/140492447 [IRS1]/140496019 [IRS2] activates pik3cb group (pik3cb, pik3cd, pik3r3b, pik3r1, 140492434 [PIK3CA_B_D]).
- 140493357 [INS] activates 140494751 [INSR].
- 140494751 [INSR] activates irs1/140492447 [IRS1]/140496019 [IRS2].
- gcgb activates gcgra/140464769 [GCGR].
- gcgra/140464769 [GCGR] activates gnas group and gnb5b group.
- pdyn activates oprm1 group (oprm1, oprl1, 140453530 [OPRD1], 140477152 [OPRK1]).
- oprm1 group activates gnb5b group and gng3 group.
- 140458307 [TSHB]/140482607 [CGA] activates tshr.
- tshr activates gnas group and gnb5b group.
- 140465890 [GH] activates 140493998 [GHR].
- 140493998 [GHR] activates 140494758 [JAK2].
- beta-Endorphin activates oprm1 group.
- epoa/140478898 [EPO] activates 140468048 [EPOR].
- 140468048 [EPOR] activates 140494758 [JAK2].
- ghsra activates gnas group and gnb5b group.
- 140482607 [CGA] activates 140483016 [FSHR].
- 140483016 [FSHR] activates gnas group.
- 3',5'-Cyclic AMP activates rapgef4a/140471153 [RAPGEF3].
- 140489072 [LHB]/140482607 [CGA] activates 140482657 [LHCGR].
- 140482657 [LHCGR] activates gnas group and gnb5b group.
- alpha-Melanotropin/beta-Melanotropin/gamma-Melanotropin activates mc1r/mc4r/140463191 [MC3R].
- mc1r/mc4r/140463191 [MC3R] activates gnas group, gng3 group and gnb5b group.
- Corticotropin activates mc1r/mc4r/140463191 [MC3R].
- 140486862 [GUCA2] activates 140489028 [GUCY2C].
- 140489028 [GUCY2C] activates 3',5'-Cyclic GMP.
- 140465113 [CCK] activates cckar/140480975 [CCKAR].
- cckar/140480975 [CCKAR] activates gnb5b group and gna12a group (gna12a, gnb5b, gng3, gng10, gngt1, 140489275 [GNA12], 140464021 [GNA13], 140486902 [GNB1], 140492537 [GNB2], 140464441 [GNG4], 140480130 [GNG5], 140468222 [GNG7], 140454363 [GNG8], 140479837 [GNG12], 140464381 [GNG13]).
- gna12a group activates rhocb/140483613 [RHOA].
- 140493643 [PRLR] activates 140494758 [JAK2].
- 140494758 [JAK2] activates stat3.
- Triiodothyronine activates 140480413 [THRB].
- Triiodothyronine activates itgav/140465914 [ITGB3].
- itgav/140465914 [ITGB3] activates plcb1/plcb4a/140476577 [PLCB] and 140462935 [SRC].
- Thyroxine activates itgav/140465914 [ITGB3].
- 140467097 [MLN] activates 140485948 [MLNR].
- Estradiol-17beta activates esr1/esr2a.
- esr1/esr2a activates 140462935 [SRC].
- 140462935 [SRC] activates pik3cb group.
- pth1r/140465933 [PTH1R] activates gnb5b group and gnas group.
- 140479053 [ADIPOQ] activates 140467228 [ADIPOR].
- 140467228 [ADIPOR] activates appl1.
- appl1 activates stk11.
- lepa activates lepr.
- lepr activates 140494758 [JAK2].
- mpl activates 140494758 [JAK2].

[Genes]
- pik3cb (140479027): phosphatidylinositol-4,5-bisphosphate 3-kinase catalytic subunit alpha/beta/delta [K00922; EC 2.7.1.153]
- pik3cd (140486928): phosphatidylinositol-4,5-bisphosphate 3-kinase catalytic subunit alpha/beta/delta [K00922; EC 2.7.1.153]
- 140492434: phosphatidylinositol-4,5-bisphosphate 3-kinase catalytic subunit alpha/beta/delta [K00922; EC 2.7.1.153]
- dio1 (140479703): type I thyroxine 5'-deiodinase [K01562; EC 1.21.99.4]
- pik3r3b (140479940): phosphoinositide-3-kinase regulatory subunit alpha/beta/delta [K02649]
- pik3r1 (140496293): phosphoinositide-3-kinase regulatory subunit alpha/beta/delta [K02649]
- 140459558: adrenergic receptor alpha-1A [K04135]
- 140492178: adrenergic receptor alpha-1B [K04136]
- adra1d (140481138): adrenergic receptor alpha-1D [K04137]
- adra2b (140459694): adrenergic receptor alpha-2A [K04138]
- adra2a (140463281): adrenergic receptor alpha-2A [K04138]
- adra2c (140484494): adrenergic receptor alpha-2C [K04140]
- 140492237: adrenergic receptor alpha-2C [K04140]
- adrb1 (140463447): adrenergic receptor beta-1 [K04141]
- 140492146: adrenergic receptor beta-2 [K04142]
- 140459612: adrenergic receptor beta-3 [K04143]
- 140492155: dopamine receptor D1 [K04144]
- drd3 (140486174): dopamine receptor D3 [K04146]
- drd4-rs (140466644): dopamine receptor D4 [K04147]
- 140493692: dopamine receptor D4 [K04147]
- agtr1a (140478714): angiotensin II receptor type 1 [K04166]
- agtr2 (140495647): angiotensin II receptor type 2 [K04167]
- 140480975: cholecystokinin A receptor [K04194]
- cckar (140482286): cholecystokinin A receptor [K04194]
- 140463191: melanocortin 3 receptor [K04201]
- mc1r (140453236): melanocortin 4 receptor [K04202]
- mc4r (140465110): melanocortin 4 receptor [K04202]
- 140453530: delta-type opioid receptor [K04213]
- 140477152: kappa-type opioid receptor [K04214]
- oprm1 (140482724): mu-type opioid receptor [K04215]
- oprl1 (140463069): nociceptin receptor [K04216]
- 140464042: somatostatin receptor type 2-like [K04218]
- 140489286: somatostatin receptor 3 [K04219]
- 140483282: somatostatin receptor 4 [K04220]
- 140464331: somatostatin receptor 5 [K04221]
- avpr1aa (140457990): arginine vasopressin receptor 1A [K04226]
- oxtra (140483884): oxytocin receptor [K04229]
- 140483016: follicle stimulating hormone receptor [K04247]
- 140482657: lutropin-choriogonadotropic hormone receptor [K04248]
- tshr (140476086): thyrotropin receptor [K04249]
- gnrhr4 (140469013): gonadotropin releasing hormone receptor 4 [K04280]
- 140469169: gonadotropin-releasing hormone II receptor-like [K04280]
- 140492451: gonadotropin-releasing hormone II receptor-like [K04280]
- 140463018: thyrotropin-releasing hormone receptor-like [K04282]
- ghsra (140478780): growth hormone secretagogue receptor [K04284]
- prkacba (140480124): protein kinase A [K04345; EC 2.7.11.11]
- gna12a (140464344): guanine nucleotide-binding protein subunit alpha-12 [K04346]
- 140489275: guanine nucleotide-binding protein subunit alpha-12 [K04346]
- 140479837: guanine nucleotide-binding protein G(I)/G(S)/G(O) subunit gamma-12 [K04347]
- rapgef4a (140482182): Rap guanine nucleotide exchange factor 4 [K04351]
- 140494758: tyrosine-protein kinase JAK2-like [K04447; EC 2.7.10.2]
- rhocb (140467488): Ras homolog gene family, member A [K04513]
- 140483613: Ras homolog gene family, member A [K04513]
- 140493357: insulin [K04526]
- 140494751: insulin receptor-like [K04527; EC 2.7.10.1]
- 140486902: guanine nucleotide-binding protein G(I)/G(S)/G(T) subunit beta-1 [K04536]
- 140492537: guanine nucleotide-binding protein G(I)/G(S)/G(T) subunit beta-2 [K04537]
- gnb5b (140468946): guanine nucleotide-binding protein subunit beta-5 [K04539]
- gng3 (140457093): guanine nucleotide-binding protein G(I)/G(S)/G(O) subunit gamma-3 [K04540]
- 140464441: guanine nucleotide-binding protein G(I)/G(S)/G(O) subunit gamma-4 [K04541]
- 140480130: guanine nucleotide-binding protein G(I)/G(S)/G(O) subunit gamma-5 [K04542]
- 140468222: guanine nucleotide-binding protein G(I)/G(S)/G(O) subunit gamma-7-like [K04543]
- 140454363: guanine nucleotide-binding protein G(I)/G(S)/G(O) subunit gamma-8 [K04544]
- gng10 (140488335): guanine nucleotide-binding protein G(I)/G(S)/G(O) subunit gamma-10 [K04545]
- 140464381: guanine nucleotide-binding protein G(I)/G(S)/G(O) subunit gamma-13 [K04547]
- gngt1 (140480527): guanine nucleotide-binding protein G(T) subunit gamma-T1 [K04548]
- 140465922: corticotropin releasing hormone receptor 1 [K04578]
- 140476973: corticotropin releasing hormone receptor 2 [K04579]
- gcgra (140464098): glucagon receptor [K04583]
- 140464769: glucagon receptor [K04583]
- 140480272: growth hormone releasing hormone receptor [K04584]
- 140465933: parathyroid hormone receptor 1 [K04585]
- pth1r (140476997): parathyroid hormone receptor 1 [K04585]
- gnas (140463141): guanine nucleotide-binding protein G(s) subunit alpha [K04632]
- 140494708: guanine nucleotide-binding protein G(q) subunit alpha-like [K04634]
- 140486306: guanine nucleotide-binding protein subunit alpha-14 [K04636]
- 140464021: guanine nucleotide-binding protein subunit alpha-13 [K04639]
- amh (140494664): anti-mullerian hormone [K04665]
- bmpr1aa (140484585): (RefSeq) bone morphogenetic protein receptor, type IAa [K04673; EC 2.7.11.30]
- 140471100: activin receptor type-1-like [K04675; EC 2.7.11.30]
- smad1 (140476978): mothers against decapentaplegic homolog 1 [K04676]
- stat3 (140465768): signal transducer and activator of transcription 3 [K04692]
- mchr2a (140454814): melanin-concentrating hormone receptor 2 [K05054]
- mchr2b (140491815): melanin-concentrating hormone receptor 2 [K05054]
- lepr (140479824): (RefSeq) leptin receptor isoform X1 [K05062]
- 140468048: erythropoietin receptor [K05079]
- 140493998: growth hormone receptor [K05080]
- 140493643: prolactin receptor [K05081]
- mpl (140479481): (RefSeq) thrombopoietin receptor [K05082]
- igf1ra (140458406): (RefSeq) LOW QUALITY PROTEIN: insulin-like growth factor 1a receptor [K05087; EC 2.7.10.1]
- 140465113: cholecystokinin-like [K05226]
- pomca (140482672): proopiomelanocortin [K05228]
- 140492380: somatostatin-1A-like [K05237]
- 140482715: arginine vasopressin [K05242]
- 140458307: thyrotropin subunit beta [K05251]
- gnrh3 (140463526): gonadotropin-releasing hormone [K05252]
- 140481059: gonadotropin-releasing hormone [K05252]
- trh (140483896): thyrotropin-releasing hormone [K05253]
- crha (140477494): corticotropin-releasing hormone [K05256]
- 140465683: gastric inhibitory polypeptide [K05258]
- gcgb (140481798): glucagon [K05259]
- 140467097: motilin [K05265]
- 140485948: motilin receptor [K05266]
- prlh2 (140465100): prolactin-releasing peptide [K05269]
- prlh (140481981): prolactin-releasing peptide [K05269]
- lepa (140466620): leptin [K05424]
- 140478898: erythropoietin [K05437]
- epoa (140492500): erythropoietin [K05437]
- 140465890: growth hormone [K05438]
- igf1 (140458037): insulin-like growth factor 1 [K05459]
- 140462935: tyrosine-protein kinase Src [K05704; EC 2.7.10.2]
- drd6b (140463582): dopamine receptor D5 [K05840]
- drd5a (140482141): dopamine receptor D5 [K05840]
- 140476577: phosphatidylinositol phospholipase C, beta [K05858; EC 3.1.4.11]
- plcb1 (140483301): phosphatidylinositol phospholipase C, beta [K05858; EC 3.1.4.11]
- plcb4a (140483303): phosphatidylinositol phospholipase C, beta [K05858; EC 3.1.4.11]
- itgav (140482095): (RefSeq) integrin alpha-V [K06487]
- 140465914: integrin beta-3-like [K06493]
- 140496019: insulin receptor substrate 2-A-like isoform X1 [K07187]
- 140479053: adiponectin [K07296]
- 140467228: adiponectin receptor protein 1-like [K07297]
- stk11 (140494685): serine/threonine-protein kinase 11 [K07298; EC 2.7.11.1]
- 140471153: Rap guanine nucleotide exchange factor 3 [K08014]
- 140480588: adenylate cyclase 1 [K08041; EC 4.6.1.1]
- adcy7 (140453023): adenylate cyclase 2 [K08042; EC 4.6.1.1]
- adcy2b (140480366): adenylate cyclase 2 [K08042; EC 4.6.1.1]
- adcy3a (140482673): adenylate cyclase 3 [K08043; EC 4.6.1.1]
- adcy5 (140482427): adenylate cyclase 5 [K08045; EC 4.6.1.1]
- adcy8 (140477119): adenylate cyclase 8 [K08048; EC 4.6.1.1]
- 140482632: adenylate cyclase 8 [K08048; EC 4.6.1.1]
- adcy9a (140464532): adenylate cyclase 9 [K08049; EC 4.6.1.1]
- slc16a10 (140457963): MFS transporter, MCT family, solute carrier family 16 (monocarboxylic acid transporters), member 10 [K08187]
- 140480413: thyroid hormone receptor beta [K08362]
- 140489072: lutropin subunit beta [K08521]
- 140482607: glycoprotein hormones alpha chain [K08522]
- esr1 (140483250): estrogen receptor alpha [K08550]
- esr2a (140476050): estrogen receptor beta [K08551]
- appl1 (140483783): DCC-interacting protein 13 alpha [K08733]
- 140466721: solute carrier organic anion transporter family member 1C1-like [K08747]
- 140466722: solute carrier organic anion transporter family member 1C1-like isoform X1 [K08747]
- agt (140464109): angiotensinogen [K09821]
- 140489028: heat-stable enterotoxin receptor [K12320; EC 4.6.1.2]
- 140453943: atrial natriuretic peptide receptor 1 [K12323; EC 4.6.1.2]
- npr2 (140478701): atrial natriuretic peptide receptor 2 [K12324; EC 4.6.1.2]
- 140486847: C-type natriuretic peptide prohormone-like [K12336]
- 140487035: C-type natriuretic peptide prohormone-like [K12336]
- nos1 (140487899): nitric-oxide synthase, brain [K13240; EC 1.14.13.39]
- 140495790: nitric-oxide synthase, brain [K13240; EC 1.14.13.39]
- bmpr1ba (140485580): (RefSeq) bone morphogenetic protein receptor type-1B isoform X1 [K13578; EC 2.7.11.30]
- slc40a1 (140482082): solute carrier family 40 (iron-regulated transporter), member 1 [K14685]
- 140482183: solute carrier family 40 (iron-regulated transporter), member 1 [K14685]
- hephl1a (140481506): hephaestin [K14735; EC 1.16.3.1]
- pdyn (140462992): proenkephalin B (prodynorphin) [K15840]
- irs1 (140478660): insulin receptor substrate 1 [K16172]
- 140492447: insulin receptor substrate 1 [K16172]
- smad9 (140481269): mothers against decapentaplegic homolog 5 [K16790]
- smad5 (140492059): mothers against decapentaplegic homolog 5 [K16790]
- dio2 (140476088): type II thyroxine 5'-deiodinase [K17904; EC 1.21.99.4]
- prkg2l (140484755): cGMP-dependent protein kinase 2 [K19477; EC 2.7.11.12]
- prkg2 (140494570): cGMP-dependent protein kinase 2 [K19477; EC 2.7.11.12]
- hamp (140458885): hepcidin [K23106]
- 140486862: guanylate cyclase activator 2 [K25556]

The pathway described above: Hormone signaling - Chiloscyllium punctatum (brownbanded bambooshark)
KEGG pathway cpun04081
Class: Environmental Information Processing > Signaling molecules and interaction
